Biotin biosynthesis in Fibrobacter intestinalis

Class: Cofactor biosynthesis. Proteins placed by automatic annotation (unreviewed entries).

Sub-pathway: 7,8-diaminononanoate from 8-amino-7-oxononanoate (SAM route)
Step 1 of 1: adenosylmethionine--8-amino-7-oxononanoate transaminase (EC 2.6.1.62). Genes: bioA (SAMN05720469_1426, A0A1M6YGP5)
  (8S)-8-amino-7-oxononanoate + S-adenosyl-L-methionine = S-adenosyl-4-methylsulfanyl-2-oxobutanoate + (7R,8S)-7,8-diammoniononanoate [RHEA:16861]

Sub-pathway: biotin from 7,8-diaminononanoate
Step 1 of 2: dethiobiotin synthase (EC 6.3.3.3). Genes: bioD (SAMN05720469_1427, A0A1M6YGQ4)
  (7R,8S)-7,8-diammoniononanoate + CO2 + ATP = (4R,5S)-dethiobiotin + ADP + phosphate + 3 H(+) [RHEA:15805]
  (7R,8S)-8-amino-7-(carboxyamino)nonanoate + ATP = (4R,5S)-dethiobiotin + ADP + phosphate + H(+) [RHEA:63684]
Step 2 of 2: biotin synthase (EC 2.8.1.6). Genes: bioB (SAMN05720469_1401, A0A1M6YB03)
  (4R,5S)-dethiobiotin + (sulfur carrier)-SH + 2 reduced [2Fe-2S]-[ferredoxin] + 2 S-adenosyl-L-methionine = (sulfur carrier)-H + biotin + 2 5'-deoxyadenosine + 2 L-methionine + 2 oxidized [2Fe-2S]-[ferredoxin] [RHEA:22060]
